A KEGG organism pathway
Organism: Asticcacaulis sp. ZE23SCel15 (Prokaryotes > Bacteria > Alphaproteobacteria > Asticcacaulis)
Projected from a reference pathway through KEGG orthologs, so not all of it need apply to this organism.

## Reaction sequence 1 (genes listed for only part of it)
1. Chorismate <=> 4-Hydroxybenzoate. Reaction R01302. No gene is listed for this step.
2. 4-Hydroxybenzoate + all-trans-Polyprenyl diphosphate => 4-Hydroxy-3-polyprenylbenzoate. all-trans-Polyprenyl diphosphate + 4-Hydroxybenzoate <=> 4-Hydroxy-3-polyprenylbenzoate + Diphosphate (R05000, EC 2.5.1.39). Catalysed by 4-hydroxybenzoate polyprenyltransferase: ubiA (Q1W73_15180).
3. 4-Hydroxy-3-polyprenylbenzoate => 2-Polyprenylphenol. 2-Polyprenylphenol + CO2 <=> 4-Hydroxy-3-polyprenylbenzoate (R04985, EC 4.1.1.98). Catalysed by 4-hydroxy-3-polyprenylbenzoate decarboxylase: Q1W73_15205; flavin prenyltransferase: Q1W73_00325.
4. 2-Polyprenylphenol => 2-Polyprenyl-6-hydroxyphenol. Reaction R08768. No gene is listed for this step.
5. 2-Polyprenyl-6-hydroxyphenol => 2-Polyprenyl-6-methoxyphenol. 2-Polyprenyl-6-hydroxyphenol + S-Adenosyl-L-methionine <=> 2-Polyprenyl-6-methoxyphenol + S-Adenosyl-L-homocysteine (R08769, EC 2.1.1.222). Catalysed by 2-polyprenyl-6-hydroxyphenyl methylase / 3-demethylubiquinone-9 3-methyltransferase: ubiG (Q1W73_07725).
6. 2-Polyprenyl-6-methoxyphenol => 2-Methoxy-6-all-trans-polyprenyl-1,4-benzoquinol. 2-Polyprenyl-6-methoxyphenol + Oxygen <=> 2-Methoxy-6-all-trans-polyprenyl-1,4-benzoquinol + H2O (R12658, EC 1.14.13.-). Catalysed by 2-octaprenyl-6-methoxyphenol hydroxylase: Q1W73_04635.
7. 2-Methoxy-6-all-trans-polyprenyl-1,4-benzoquinol => 5-Methoxy-2-methyl-3-(all-trans-polyprenyl)benzene-1,4-diol. S-Adenosyl-L-methionine + 2-Methoxy-6-all-trans-polyprenyl-1,4-benzoquinol <=> S-Adenosyl-L-homocysteine + 5-Methoxy-2-methyl-3-(all-trans-polyprenyl)benzene-1,4-diol (R09737, EC 2.1.1.201). Catalysed by demethylmenaquinone methyltransferase / 2-methoxy-6-polyprenyl-1,4-benzoquinol methylase: Q1W73_05845.
8. 5-Methoxy-2-methyl-3-(all-trans-polyprenyl)benzene-1,4-diol => 3-Demethylubiquinol. 5-Methoxy-2-methyl-3-(all-trans-polyprenyl)benzene-1,4-diol + Reduced acceptor + Oxygen <=> 3-Demethylubiquinol + Acceptor + H2O (R12067, EC 1.14.99.60). Catalysed by 3-demethoxyubiquinol 3-hydroxylase: Q1W73_09720, Q1W73_15475.
9. 3-Demethylubiquinol => Ubiquinol. S-Adenosyl-L-methionine + 3-Demethylubiquinol <=> S-Adenosyl-L-homocysteine + Ubiquinol (R12657, EC 2.1.1.64). Catalysed by 2-polyprenyl-6-hydroxyphenyl methylase / 3-demethylubiquinone-9 3-methyltransferase: ubiG.

## Further reactions
Demethylmenaquinol => Menaquinol. Demethylmenaquinol + S-Adenosyl-L-methionine <=> Menaquinol + S-Adenosyl-L-homocysteine (R09736, EC 2.1.1.163). Catalysed by demethylmenaquinone methyltransferase / 2-methoxy-6-polyprenyl-1,4-benzoquinol methylase: Q1W73_05845.
Phylloquinone => Phylloquinol. Phylloquinone + NADH + H+ <=> Phylloquinol + NAD+ (R03816, EC 1.6.5.2). Catalysed by NAD(P)H dehydrogenase (quinone): wrbA (Q1W73_10430); NAD(P)H dehydrogenase (quinone): Q1W73_16360.
Links 2-Polyprenyl-3-methyl-6-methoxy-1,4-benzoquinone and 2-Polyprenyl-3-methyl-5-hydroxy-6-methoxy-1,4-benzoquinone. 2-Polyprenyl-3-methyl-6-methoxy-1,4-benzoquinone + Reduced acceptor + Oxygen <=> 2-Polyprenyl-3-methyl-5-hydroxy-6-methoxy-1,4-benzoquinone + Acceptor + H2O (R08775, EC 1.14.13.-). Catalysed by 3-demethoxyubiquinol 3-hydroxylase: Q1W73_09720, Q1W73_15475.
Menaquinone => Menaquinol. Menaquinone + H+ + NADH <=> Menaquinol + NAD+ (R02964, EC 1.6.5.2). Catalysed by NAD(P)H dehydrogenase (quinone): wrbA; NAD(P)H dehydrogenase (quinone): Q1W73_16360.
3-(4-Hydroxyphenyl)pyruvate => Homogentisate. 3-(4-Hydroxyphenyl)pyruvate + Oxygen <=> Homogentisate + CO2 (R02521, EC 1.13.11.27). Catalysed by 4-hydroxyphenylpyruvate dioxygenase: hppD (Q1W73_04915).
2-Polyprenyl-6-methoxyphenol + Oxygen <=> 2-Polyprenyl-6-methoxy-1,4-benzoquinone + H2O (R08773, EC 1.14.13.-). Catalysed by 2-octaprenyl-6-methoxyphenol hydroxylase: Q1W73_04635.
2-Polyprenyl-6-methoxy-1,4-benzoquinone + S-Adenosyl-L-methionine <=> 2-Polyprenyl-3-methyl-6-methoxy-1,4-benzoquinone + S-Adenosyl-L-homocysteine (R08774). Catalysed by demethylmenaquinone methyltransferase / 2-methoxy-6-polyprenyl-1,4-benzoquinol methylase: Q1W73_05845.

The pathway described above: Ubiquinone and other terpenoid-quinone biosynthesis - Asticcacaulis sp. ZE23SCel15
KEGG pathway asti00130
Class: Metabolism > Metabolism of cofactors and vitamins
